Pathway: Cysteine and methionine metabolism - Aliivibrio fischeri MJ11
KEGG pathway vfm00270
Organism: Aliivibrio fischeri MJ11 (Prokaryotes > Bacteria > other Gammaproteobacteria > Aliivibrio)
The steps and any description are KEGG's general ones. This genome's genes are matched to them by orthology.
Class: Metabolism > Amino acid metabolism

Cysteine and methionine are sulfur-containing amino acids. Cysteine is synthesized from serine through different pathways in different organism groups. In bacteria and plants, cysteine is converted from serine (via acetylserine) by transfer of hydrogen sulfide. In animals, methionine-derived homocysteine is used as sulfur source and its condensation product with serine (cystathionine) is converted to cysteine. Cysteine is metabolized to pyruvate in multiple routes. Methionine is an essential amino acid, which animals cannot synthesize. In bacteria and plants, methionine is synthesized from aspartate. S-Adenosylmethionine (SAM), synthesized from methionine and ATP, is a methyl group donor in many important transfer reactions including DNA methylation for regulation of gene expression. SAM may also be used to regenerate methionine in the methionine salvage pathway.

[Methionine biosynthesis, aspartate => homoserine => methionine (module M00017, complete in this genome)]
(1) L-Aspartate => 4-Phospho-L-aspartate. ATP + L-Aspartate <=> ADP + 4-Phospho-L-aspartate (R00480, EC 2.7.2.4). Catalysed by aspartate kinase: VFMJ11_0329, VFMJ11_0540, VFMJ11_A1236; bifunctional aspartokinase / homoserine dehydrogenase 1: VFMJ11_2224; bifunctional aspartokinase / homoserine dehydrogenase 2: VFMJ11_2378.
(2) 4-Phospho-L-aspartate => L-Aspartate 4-semialdehyde. L-Aspartate 4-semialdehyde + Orthophosphate + NADP+ <=> 4-Phospho-L-aspartate + NADPH + H+ (R02291, EC 1.2.1.11). Catalysed by aspartate-semialdehyde dehydrogenase: asd_1 (VFMJ11_1765), asd_2 (VFMJ11_1824).
(3) L-Aspartate 4-semialdehyde <=> L-Homoserine. L-Homoserine + NAD+ <=> L-Aspartate 4-semialdehyde + NADH + H+ (R01773, EC 1.1.1.3). Catalysed by bifunctional aspartokinase / homoserine dehydrogenase 1: VFMJ11_2224; bifunctional aspartokinase / homoserine dehydrogenase 2: VFMJ11_2378. Alternatively: L-Homoserine + NADP+ <=> L-Aspartate 4-semialdehyde + NADPH + H+ (R01775, EC 1.1.1.3). Catalysed by bifunctional aspartokinase / homoserine dehydrogenase 1: VFMJ11_2224; bifunctional aspartokinase / homoserine dehydrogenase 2: VFMJ11_2378.
(4) L-Homoserine <=> O-Succinyl-L-homoserine. Succinyl-CoA + L-Homoserine <=> CoA + O-Succinyl-L-homoserine (R01777, EC 2.3.1.46). Catalysed by homoserine O-succinyltransferase/O-acetyltransferase: metA (VFMJ11_2169).
(5) O-Succinyl-L-homoserine => L-Cystathionine. O-Succinyl-L-homoserine + L-Cysteine <=> L-Cystathionine + Succinate (R03260, EC 2.5.1.48). Catalysed by cystathionine gamma-synthase: metB (VFMJ11_2379).
(6) From the product of step 3: L-Homoserine => O-Phospho-L-homoserine. ATP + L-Homoserine <=> ADP + O-Phospho-L-homoserine (R01771, EC 2.7.1.39). Catalysed by homoserine kinase: thrB (VFMJ11_2223).
(7) O-Phospho-L-homoserine => L-Cystathionine. Reaction R13363. No gene is listed for this step.
(8) L-Cystathionine => L-Homocysteine. L-Cystathionine + H2O <=> L-Homocysteine + Ammonia + Pyruvate (R01286, EC 4.4.1.13). Catalysed by cysteine-S-conjugate beta-lyase: metC (VFMJ11_1264); cysteine-S-conjugate beta-lyase: VFMJ11_1332, VFMJ11_1845.
(9) L-Homocysteine => L-Methionine. 5-Methyltetrahydrofolate + L-Homocysteine <=> Tetrahydrofolate + L-Methionine (R00946, EC 2.1.1.13). Catalysed by 5-methyltetrahydrofolate--homocysteine methyltransferase: metH (VFMJ11_0328). Alternatively: 5-Methyltetrahydropteroyltri-L-glutamate + L-Homocysteine <=> Tetrahydropteroyltri-L-glutamate + L-Methionine (R04405, EC 2.1.1.14). Catalysed by 5-methyltetrahydropteroyltriglutamate--homocysteine methyltransferase: metE (VFMJ11_1849).

[Cysteine biosynthesis, serine => cysteine (module M00021, complete in this genome)]
(1) L-Serine <=> O-Acetyl-L-serine. L-Serine + Acetyl-CoA <=> O-Acetyl-L-serine + CoA (R00586, EC 2.3.1.30). Catalysed by serine O-acetyltransferase: VFMJ11_0182, VFMJ11_2468.
(2) O-Acetyl-L-serine + Hydrogen sulfide => L-Cysteine. O-Acetyl-L-serine + Hydrogen sulfide <=> L-Cysteine + Acetate (R00897, EC 2.5.1.47). Catalysed by cysteine synthase: cysK (VFMJ11_2028), VFMJ11_1682.

[Cysteine biosynthesis, methionine => cysteine (module M00609, partly present)]
(1) L-Methionine => S-Adenosyl-L-methionine. Orthophosphate + Diphosphate + S-Adenosyl-L-methionine <=> ATP + L-Methionine + H2O (R00177, EC 2.5.1.6). Catalysed by S-adenosylmethionine synthetase: metK (VFMJ11_0439).
(2) S-Adenosyl-L-methionine => S-Adenosyl-L-homocysteine. Reaction R10404. No gene is listed for this step.
(3) S-Adenosyl-L-homocysteine => S-Ribosyl-L-homocysteine. S-Adenosyl-L-homocysteine + H2O <=> S-Ribosyl-L-homocysteine + Adenine (R00194, EC 3.2.2.9). Catalysed by adenosylhomocysteine nucleosidase: VFMJ11_1779, mtnN (VFMJ11_2236).
(4) S-Ribosyl-L-homocysteine => L-Homocysteine. S-Ribosyl-L-homocysteine <=> (S)-4,5-Dihydroxypentane-2,3-dione + L-Homocysteine (R01291, EC 4.4.1.21). Catalysed by S-ribosylhomocysteine lyase: luxS (VFMJ11_0557).
(5) L-Homocysteine => L-Cystathionine. Reaction R10305. No gene is listed for this step.
(6) L-Cystathionine <=> L-Cysteine. Reaction R01001. No gene is listed for this step.

[Further reactions]
- 5'-Methylthioadenosine => 5-Methylthio-D-ribose. 5'-Methylthioadenosine + H2O <=> Adenine + 5-Methylthio-D-ribose (R01401, EC 3.2.2.9). Catalysed by adenosylhomocysteine nucleosidase: VFMJ11_1779, mtnN.
- 5'-Methylthioadenosine => S-Methyl-5-thio-D-ribose 1-phosphate. 5'-Methylthioadenosine + Orthophosphate <=> Adenine + S-Methyl-5-thio-D-ribose 1-phosphate (R01402, EC 2.4.2.28). Catalysed by purine-nucleoside/S-methyl-5'-thioadenosine phosphorylase / adenosine deaminase: VFMJ11_0577.
- 4-Methylthio-2-oxobutanoic acid => L-Methionine. 4-Methylthio-2-oxobutanoic acid + L-Glutamate <=> L-Methionine + 2-Oxoglutarate (R07396, EC 2.6.1.57). Catalysed by aromatic-amino-acid transaminase: VFMJ11_1581.
- 5'-Methylthioadenosine => 5'-S-Methyl-5'-thioinosine. 5'-Methylthioadenosine + H2O <=> 5'-S-Methyl-5'-thioinosine + Ammonia (R09660, EC 3.5.4.31). Catalysed by 5-methylthioadenosine/S-adenosylhomocysteine deaminase: VFMJ11_1236, VFMJ11_1343.
- S-Adenosyl-L-methionine => N-Acyl-L-homoserine lactone + 5'-Methylthioadenosine. Acyl-[acyl-carrier protein] + S-Adenosyl-L-methionine <=> Acyl-carrier protein + 5'-Methylthioadenosine + N-Acyl-L-homoserine lactone (R08940, EC 2.3.1.184). Catalysed by acyl homoserine lactone synthase: VFMJ11_1119; acyl homoserine lactone synthase: VFMJ11_A1042.
- S-Inosyl-L-homocysteine => S-Adenosyl-L-homocysteine. S-Adenosyl-L-homocysteine + H2O <=> S-Inosyl-L-homocysteine + Ammonia (R00193, EC 3.5.4.28). Catalysed by 5-methylthioadenosine/S-adenosylhomocysteine deaminase: VFMJ11_1236, VFMJ11_1343.
- L-Homoserine => O-Acetyl-L-homoserine. Acetyl-CoA + L-Homoserine <=> CoA + O-Acetyl-L-homoserine (R01776, EC 2.3.1.31). Catalysed by homoserine O-succinyltransferase/O-acetyltransferase: metA.
- O-Acetyl-L-homoserine => L-Homocysteine. O-Acetyl-L-homoserine + Thiosulfate + Thioredoxin + H+ <=> L-Homocysteine + Sulfite + Thioredoxin disulfide + Acetate (R02026). Catalysed by cystathionine gamma-synthase: metB.
- O-Acetyl-L-homoserine => L-Cystathionine. O-Acetyl-L-homoserine + L-Cysteine <=> L-Cystathionine + Acetate (R03217, EC 2.5.1.48). Catalysed by cystathionine gamma-synthase: metB.
- O-Succinyl-L-homoserine => 2-Oxobutanoate. O-Succinyl-L-homoserine + H2O <=> 2-Oxobutanoate + Succinate + Ammonia (R00999, EC 2.5.1.48). Catalysed by cystathionine gamma-synthase: metB.
- 2-Oxobutanoate <=> (S)-2-Aminobutanoate. (S)-2-Aminobutanoate + 2-Oxoglutarate <=> 2-Oxobutanoate + L-Glutamate (R10991, EC 2.6.1.42). Catalysed by branched-chain amino acid aminotransferase: ilvE (VFMJ11_2693).
- (S)-2-Aminobutanoate => gamma-L-Glutamyl-L-2-aminobutyrate. ATP + L-Glutamate + (S)-2-Aminobutanoate <=> ADP + Orthophosphate + gamma-L-Glutamyl-L-2-aminobutyrate (R10993, EC 6.3.2.2). Catalysed by glutamate---cysteine ligase: gshA_1 (VFMJ11_0555), gshA_2 (VFMJ11_1027).
- O-Succinyl-L-homoserine => L-Homocysteine. O-Succinyl-L-homoserine + Hydrogen sulfide <=> L-Homocysteine + Succinate (R01288, EC 2.5.1.48). Catalysed by cystathionine gamma-synthase: metB.
- L-Cysteine <=> Pyruvate. L-Cysteine + H2O <=> Hydrogen sulfide + Pyruvate + Ammonia (R00782, EC 4.4.1.13, 4.4.1.28). Catalysed by cysteine-S-conjugate beta-lyase: metC; cysteine-S-conjugate beta-lyase: VFMJ11_1332, VFMJ11_1845; L-cysteine desulfidase: VFMJ11_1682.
- 3-Sulfino-L-alanine => 3-Sulfinylpyruvate. 3-Sulfino-L-alanine + 2-Oxoglutarate <=> 3-Sulfinylpyruvate + L-Glutamate (R02619, EC 2.6.1.1). Catalysed by aspartate aminotransferase: VFMJ11_A0319.
- Mercaptopyruvate => Pyruvate. Mercaptopyruvate + Thioredoxin <=> Hydrogen sulfide + Pyruvate + Thioredoxin disulfide (R03105, EC 2.8.1.2). Catalysed by thiosulfate/3-mercaptopyruvate sulfurtransferase: VFMJ11_1469, VFMJ11_A0124.
- L-Cysteine <=> Mercaptopyruvate. L-Cysteine + 2-Oxoglutarate <=> Mercaptopyruvate + Glutamate (R00896, EC 2.6.1.1). Catalysed by aspartate aminotransferase: VFMJ11_A0319.
- L-Cysteate <=> 3-Sulfopyruvate. L-Cysteate + 2-Oxoglutarate <=> 3-Sulfopyruvate + L-Glutamate (R02433, EC 2.6.1.1). Catalysed by aspartate aminotransferase: VFMJ11_A0319.
- L-Cysteine <=> D-Cysteine (R00903, EC 5.1.1.10). Catalysed by amino-acid racemase: alr_1 (VFMJ11_0754).
- L-Cystine => Thiocysteine. L-Cystine + H2O <=> Pyruvate + Ammonia + Thiocysteine (R02408, EC 4.4.1.13). Catalysed by cysteine-S-conjugate beta-lyase: metC; cysteine-S-conjugate beta-lyase: VFMJ11_1332, VFMJ11_1845.
- L-Serine => Dehydroalanine. L-Serine <=> Dehydroalanine + H2O (R00590, EC 4.3.1.17). Catalysed by L-serine dehydratase: VFMJ11_1252, VFMJ11_A1088.
- O-Phospho-L-serine <=> 3-Phosphonooxypyruvate. O-Phospho-L-serine + 2-Oxoglutarate <=> 3-Phosphonooxypyruvate + L-Glutamate (R04173, EC 2.6.1.52). Catalysed by phosphoserine aminotransferase: serC (VFMJ11_0937).
- 3-Phosphonooxypyruvate <=> 3-Phospho-D-glycerate. 3-Phospho-D-glycerate + NAD+ <=> 3-Phosphonooxypyruvate + NADH + H+ (R01513, EC 1.1.1.95). Catalysed by D-3-phosphoglycerate dehydrogenase / 2-oxoglutarate reductase: VFMJ11_2211.
- O-Phospho-L-serine => L-Cysteine. O-Phospho-L-serine + Hydrogen sulfide <=> L-Cysteine + Orthophosphate (R07274, EC 2.5.1.47). Catalysed by cysteine synthase: cysK, VFMJ11_1682.
- L-Methionine S-oxide => L-Methionine. L-Methionine + Thioredoxin disulfide + H2O <=> L-Methionine S-oxide + Thioredoxin (R02025, EC 1.8.4.14). Catalysed by L-methionine (R)-S-oxide reductase: VFMJ11_1356.
- (2R)-3-Sulfolactate <=> 3-Sulfopyruvate. (2R)-3-Sulfolactate + NAD+ <=> 3-Sulfopyruvate + NADH + H+ (R07136, EC 1.1.1.37). Catalysed by malate dehydrogenase: mdh (VFMJ11_0264).

[Compounds on the reference map, across all species]
S-Adenosyl-L-methionine; S-Adenosyl-L-homocysteine; Pyruvate; L-Alanine; L-Aspartate; Glutathione; Sulfate; L-Serine; L-Methionine; Sulfite; L-Cysteine; 2-Oxobutanoate; L-Homocysteine; 5'-Methylthioadenosine; 3-Phospho-D-glycerate; L-Homoserine; Hydrogen sulfide; Methanethiol; L-Aspartate 4-semialdehyde; L-Cystine; L-Cysteate; 3-Sulfino-L-alanine; D-Cysteine; Mercaptopyruvate; O-Acetyl-L-serine; O-Phospho-L-serine; O-Acetyl-L-homoserine; O-Phospho-L-homoserine; O-Succinyl-L-homoserine; S-Adenosylmethioninamine; 4-Methylthio-2-oxobutanoic acid; 1-Aminocyclopropane-1-carboxylate; L-Homocystine; Thiocysteine; Dehydroalanine; L-Cystathionine; (S)-2-Aminobutanoate; L-Methionine S-oxide; 4-Phospho-L-aspartate; 5-Methylthio-D-ribose; N-Formylmethionine; 3-Phosphonooxypyruvate; S-Inosyl-L-homocysteine; S-Ribosyl-L-homocysteine; S-Methyl-5-thio-D-ribose 1-phosphate; S-Methyl-5-thio-D-ribulose 1-phosphate; Nicotianamine; Aminoacyl-L-methionine; S-Glutathionyl-L-cysteine; 3-Sulfinylpyruvate; 3-Sulfopyruvate; 3-Mercaptolactate; S-Sulfo-L-cysteine; Ethylene; 3-(Methylthio)propanoate; Sulfur dioxide; 1-Deoxy-D-xylulose 5-phosphate; HSO3-; (S)-3-Sulfolactate; (2R)-3-Sulfolactate; 1,2-Dihydroxy-5-(methylthio)pent-1-en-3-one; 2,3-Diketo-5-methylthiopentyl-1-phosphate; 2-Hydroxy-3-keto-5-methylthiopentenyl-1-phosphate; N-Acyl-L-homoserine lactone; 5'-S-Methyl-5'-thioinosine; gamma-L-Glutamyl-L-2-aminobutyrate; Ophthalmate; S-Methyl-1-thio-D-xylulose 5-phosphate

[Modules complete in this genome]
- Cysteine biosynthesis, serine => cysteine (M00021)
- Methionine biosynthesis, aspartate => homoserine => methionine (M00017)

[Related pathways]
- Glycolysis / Gluconeogenesis; Alanine, aspartate and glutamate metabolism; Glycine, serine and threonine metabolism; Valine, leucine and isoleucine biosynthesis; Taurine and hypotaurine metabolism; Glutathione metabolism; Pyruvate metabolism; Propanoate metabolism; Pantothenate and CoA biosynthesis; Terpenoid backbone biosynthesis; Sulfur metabolism
